Integrated stress response (ISR) signaling pathway - Lactobacillus helsingborgensis
KEGG pathway lhs04156
Organism: Lactobacillus helsingborgensis (Prokaryotes > Bacteria > Bacilli > Lactobacillus)
The steps and any description are KEGG's general ones. This genome's genes are matched to them by orthology.
Class: Cellular Processes > Cell growth and death

[Genes]
  DLD54_02330: tRNA-Met [K14230]
  DLD54_02335: tRNA-Met [K14230]
  DLD54_02340: tRNA-Met [K14230]
  DLD54_02380: tRNA-Met [K14230]
  DLD54_05065: molecular chaperone DnaK [K04043]
  groL (DLD54_06190): chaperonin GroEL [K04077; EC 5.6.1.7]
